Thiamine diphosphate biosynthesis in Mycobacterium kyorinense

Class: Cofactor biosynthesis. Proteins placed by automatic annotation (unreviewed entries).

Sub-pathway: 4-amino-2-methyl-5-diphosphomethylpyrimidine from 5-amino-1-(5-phospho-D-ribosyl)imidazole
Step 2 of 3: hydroxymethylpyrimidine kinase (EC 2.7.1.49); phosphooxymethylpyrimidine kinase (EC 2.7.4.7). Genes: AWC14_09540 (A0A1X1XQ40)
  4-amino-5-hydroxymethyl-2-methylpyrimidine + ATP = 4-amino-2-methyl-5-(phosphooxymethyl)pyrimidine + ADP + H(+) [RHEA:23096]
  4-amino-2-methyl-5-(phosphooxymethyl)pyrimidine + ATP = 4-amino-2-methyl-5-(diphosphooxymethyl)pyrimidine + ADP [RHEA:19893]

Sub-pathway: thiamine phosphate from 4-amino-2-methyl-5-diphosphomethylpyrimidine and 4-methyl-5-(2-phosphoethyl)-thiazole
Step 1 of 1: thiamine phosphate synthase (EC 2.5.1.3). Genes: thiE (AWC14_09695, A0A1X1XQD7)
  4-methyl-5-(2-phosphooxyethyl)-thiazole + 4-amino-2-methyl-5-(diphosphooxymethyl)pyrimidine + H(+) = thiamine phosphate + diphosphate [RHEA:22328]
  2-(2-carboxy-4-methylthiazol-5-yl)ethyl phosphate + 4-amino-2-methyl-5-(diphosphooxymethyl)pyrimidine + 2 H(+) = thiamine phosphate + CO2 + diphosphate [RHEA:47848]
  2-[(2R,5Z)-2-carboxy-4-methylthiazol-5(2H)-ylidene]ethyl phosphate + 4-amino-2-methyl-5-(diphosphooxymethyl)pyrimidine + 2 H(+) = thiamine phosphate + CO2 + diphosphate [RHEA:47844]

Sub-pathway: thiamine diphosphate from thiamine phosphate
Step 1 of 1: thiamine-phosphate kinase (EC 2.7.4.16). Genes: thiL (AWC14_08410, A0A1X1XR70)
  thiamine phosphate + ATP = thiamine diphosphate + ADP [RHEA:15913]

Not placed at a step:
Member: glycine oxidase (EC 1.4.3.19). Genes: AWC14_09690 (A0A1X1XQH5)
  glycine + O2 + H2O = glyoxylate + H2O2 + NH4(+) [RHEA:11532]
Member: tRNA uracil 4-sulfurtransferase (EC 2.8.1.4). Genes: thiI (AWC14_20795, A0A1X1YGL7)
  [ThiI sulfur-carrier protein]-S-sulfanyl-L-cysteine + a uridine in tRNA + 2 reduced [2Fe-2S]-[ferredoxin] + ATP + H(+) = [ThiI sulfur-carrier protein]-L-cysteine + a 4-thiouridine in tRNA + 2 oxidized [2Fe-2S]-[ferredoxin] + AMP + diphosphate [RHEA:24176]
  [ThiS sulfur-carrier protein]-C-terminal Gly-Gly-AMP + S-sulfanyl-L-cysteinyl-[cysteine desulfurase] + AH2 = [ThiS sulfur-carrier protein]-C-terminal-Gly-aminoethanethioate + L-cysteinyl-[cysteine desulfurase] + A + AMP + 2 H(+) [RHEA:43340]
Member: phosphomethylpyrimidine synthase (EC 4.1.99.17). Genes: thiC (AWC14_09535, A0A1X1XQ46)
  5-amino-1-(5-phospho-beta-D-ribosyl)imidazole + S-adenosyl-L-methionine = 4-amino-2-methyl-5-(phosphooxymethyl)pyrimidine + CO + 5'-deoxyadenosine + formate + L-methionine + 3 H(+) [RHEA:24840]
Member: thiazole synthase (EC 2.8.1.10). Genes: thiG (AWC14_09680, A0A1X1XQ73)
  [ThiS sulfur-carrier protein]-C-terminal-Gly-aminoethanethioate + 2-iminoacetate + 1-deoxy-D-xylulose 5-phosphate = [ThiS sulfur-carrier protein]-C-terminal Gly-Gly + 2-[(2R,5Z)-2-carboxy-4-methylthiazol-5(2H)-ylidene]ethyl phosphate + 2 H2O + H(+) [RHEA:26297]
Member: aminopyrimidine aminohydrolase (EC 3.5.99.2). Genes: AWC14_26185 (A0A1X1Y473)
  4-amino-5-aminomethyl-2-methylpyrimidine + H2O = 4-amino-5-hydroxymethyl-2-methylpyrimidine + NH4(+) [RHEA:31799]
  thiamine + H2O = 5-(2-hydroxyethyl)-4-methylthiazole + 4-amino-5-hydroxymethyl-2-methylpyrimidine + H(+) [RHEA:17509]
